EMBL GEMs Chryseobacterium wanjuense DSM 17724: Fatty Acid Degradation
Organism: Chryseobacterium wanjuense DSM 17724
3 reactions and 4 genes.
The model file names no subsystems; reactions are grouped by the subsystem or pathway that their identifiers have in BiGG, VMH, KEGG or MetaCyc, so a group may be only a fragment of its pathway.

1. Acyl-CoA dehydrogenase (butanoyl-CoA) (ACOAD1), EC 1.3.99.2
   Crotonoyl-CoA + H+ + Nicotinamide adenine dinucleotide - reduced → Butanoyl-CoA + Nicotinamide adenine dinucleotide  (cytosol)
   Genes: WP_089791250.1 or WP_089791320.1 or WP_089792446.1

2. Acyl-CoA dehydrogenase (hexanoyl-CoA) (ACOAD2), EC 1.3.1.44
   H+ + Trans-Hex-2-enoyl-CoA + Nicotinamide adenine dinucleotide - reduced → Hexanoyl-CoA (n-C6:0CoA) + Nicotinamide adenine dinucleotide  (cytosol)
   Genes: WP_089792446.1

3. Fatty acid  CoA ligase  tetradecanoate (FACOAL140)
   ATP + Coenzyme A + Tetradecanoate (n-C14:0) → AMP + Diphosphate + Tetradecanoyl-CoA (n-C14:0CoA)  (cytosol)
   Genes: WP_089790287.1